D-alanine biosynthesis in Zhongshania aliphaticivorans

Class: Amino-acid biosynthesis. Proteins placed by automatic annotation (unreviewed entries).

Sub-pathway: D-alanine from L-alanine
Step 1 of 1: alanine racemase (EC 5.1.1.1). Genes: alr (IHBHHGIJ_01588, A0A5S9NF50)
  L-alanine = D-alanine [RHEA:20249]
